Asparagine biosynthesis in Mongoliitalea daihaiensis X100-76

Genome GCF_021596945.1 (Bacteroidota); 1 of 2 orthologous groups present.

- AsnB, Asparagine synthetase B (glutamine-hydrolyzing) (COG0367; EC 6.3.5.4): IPZ59_RS05005 (WP_236138785.1, 593 aa)
  L-aspartate + L-glutamine + ATP + H2O = L-asparagine + L-glutamate + AMP + diphosphate + H(+)
Not found in this genome: AsnA (COG2502)
